Gut microbiome atlas model msp_1546: Folate biosynthesis
Organism: Muribaculaceae bacterium sp4 (metagenomic species pangenome msp_1546)
11 reactions.
The model file names no subsystems; reactions are grouped by the subsystem or pathway that their identifiers have in BiGG, VMH, KEGG or MetaCyc, so a group may be only a fragment of its pathway.

- H2O + GTP → Formamidopyrimidine nucleoside triphosphate in the cytosol. GTP 7,8-8,9-dihydrolase (EC 3.5.4.16), no gene assigned.
- H2O + Formamidopyrimidine nucleoside triphosphate ⇌ Formate + H+ + 2,5-Diaminopyrimidine nucleoside triphosphate in the cytosol. Formamidopyrimidine nucleoside triphosphate 7,8-8,9-dihydrolase (EC 3.5.4.16), no gene assigned.
- 2,5-Diaminopyrimidine nucleoside triphosphate ⇌ 2,5-Diamino-6-(5'-triphosphoryl-3',4'-trihydroxy-2'-oxopentyl)- amino-4-oxopyrimidine in the cytosol. GTP 7,8-8,9-dihydrolase (EC 3.5.4.16, 6.-.-.-), no gene assigned.
- 2,5-Diamino-6-(5'-triphosphoryl-3',4'-trihydroxy-2'-oxopentyl)- amino-4-oxopyrimidine → H2O + 7,8-Dihydroneopterin 3'-triphosphate in the cytosol. 2-Amino-4-hydroxy-6-(erythro-1,2,3-trihydroxypropyl) (EC 3.5.4.16), no gene assigned.
- 3 H2O + 7,8-Dihydroneopterin 3'-triphosphate → 3 Phosphate + 3 H+ + Dihydroneopterin in the cytosol. 2-Amino-4-hydroxy-6-(erythro-1,2,3-trihydroxypropyl) (EC 3.1.3.1), no gene assigned.
- Dihydroneopterin ⇌ Glycolaldehyde + 6-hydroxymethyl dihydropterin in the cytosol. 2-Amino-4-hydroxy-6-(D-erythro-1,2,3-trihydroxypropyl)-7,8- (EC 4.1.2.25), no gene assigned.
- ABEE + 6-hydroxymethyl dihydropterin → H2O + Dihydropteroate in the cytosol. 2-Amino-4-hydroxy-6-hydroxymethyl-7,8-dihydropteridine:4- (EC 2.5.1.15), no gene assigned.
- ATP + L-Glutamate + Dihydropteroate → ADP + Phosphate + H+ + Dihydrofolate in the cytosol. 7,8-dihydropteroate:L-glutamate ligase (ADP-forming) (EC 6.3.2.12, 6.3.2.17), no gene assigned.
- ATP + 6-hydroxymethyl dihydropterin → AMP + 2-Amino-4-hydroxy-6-hydroxymethyl-7-8-dihydropteridinediphosphate in the cytosol. ATP:2-amino-4-hydroxy-6-hydroxymethyl-7,8-dihydropteridine (EC 2.7.6.3), no gene assigned.
- ABEE + 2-Amino-4-hydroxy-6-hydroxymethyl-7-8-dihydropteridinediphosphate → PPi + Dihydropteroate in the cytosol. 2-Amino-4-hydroxy-6-hydroxymethyl-7,8-dihydropteridine- (EC 2.5.1.15), no gene assigned.
- ATP + L-Glutamate + Tetrahydrofolate → ADP + Phosphate + H+ + THF-L-glutamate in the cytosol. Tetrahydrofolate:L-glutamate gamma-ligase (ADP-forming) (EC 6.3.2.17), no gene assigned.